A KEGG organism pathway
Organism: Aureibacter tunicatorum (Prokaryotes > Bacteria > Bacteroidota > Aureibacter)
Projected from a reference pathway through KEGG orthologs, so not all of it need apply to this organism.

Reactions
* D-Glucose 1-phosphate => dTDP-glucose. dTTP + D-Glucose 1-phosphate <=> Diphosphate + dTDP-glucose (R02328, EC 2.7.7.24). Catalysed by glucose-1-phosphate thymidylyltransferase: AUTU_02430, rfbA (AUTU_06050).
* dTDP-glucose => dTDP-4-oxo-6-deoxy-D-glucose. dTDP-glucose <=> dTDP-4-oxo-6-deoxy-D-glucose + H2O (R06513, EC 4.2.1.46). Catalysed by dTDP-glucose 4,6-dehydratase: rfbB (AUTU_06060), AUTU_06070.

Name of this pathway: Acarbose and validamycin biosynthesis - Aureibacter tunicatorum
KEGG pathway atk00525
Class: Metabolism > Biosynthesis of other secondary metabolites
